Pyruvate fermentation to lactate in Streptococcus pantholopis

Class: Fermentation. Proteins placed by automatic annotation (unreviewed entries).

Sub-pathway: (S)-lactate from pyruvate
Step 1 of 1: L-lactate dehydrogenase (EC 1.1.1.27). Genes: ldh (A0O21_04690, A0A172Q7I0)
  (S)-lactate + NAD(+) = pyruvate + NADH + H(+) [RHEA:23444]
